Pantothenate and CoA biosynthesis in Listeria seeligeri serovar 1/2b str. SLCC3954
Subsystem of KBase model GCF_000027145.1, a genome-scale metabolic model of Listeria seeligeri serovar 1/2b str. SLCC3954. It holds 11 reactions and 10 genes.
The model file names no subsystems; reactions are grouped by the subsystem or pathway that their identifiers have in BiGG, VMH, KEGG or MetaCyc, so a group may be only a fragment of its pathway.

- CoA + apo-ACP <-> Adenosine 3-5-bisphosphate + ACP in the cytosol. CoA:apo-[acyl-carrier-protein] pantetheinephosphotransferase (EC 2.7.8.-, 2.7.8.7), encoded by acpS [LSE_RS03935].
- ATP + PAN <-> ADP + H+ + 4-phosphopantothenate in the cytosol. ATP:pantothenate 4'-phosphotransferase (EC 2.7.1.33), encoded by LSE_RS01025 or coaA [LSE_RS04115].
- CTP + L-Cysteine + 4-phosphopantothenate -> PPi + CMP + 2 H+ + (R)-4'-Phosphopantothenoyl-L-cysteine in the cytosol. (R)-4'-Phosphopantothenate:L-cysteine ligase (EC 6.3.2.5), encoded by coaBC [LSE_RS09105].
- H+ + (R)-4'-Phosphopantothenoyl-L-cysteine -> CO2 + Phosphopantetheine in the cytosol. N-[(R)-4'-Phosphopantothenoyl]-L-cysteine carboxy-lyase (EC 4.1.1.36), encoded by coaBC [LSE_RS09105].
- ATP + Phosphopantetheine <-> PPi + Dephospho-CoA in the cytosol. ATP:pantetheine-4'-phosphate adenylyltransferase (EC 2.7.7.3), encoded by coaD [LSE_RS10225].
- ATP + Dephospho-CoA -> ADP + CoA + H+ in the cytosol. ATP:dephospho-CoA 3'-phosphotransferase (EC 2.7.1.24), encoded by coaE [LSE_RS07350].
- ATP + L-Cysteine + 4-phosphopantothenate -> PPi + AMP + 2 H+ + (R)-4'-Phosphopantothenoyl-L-cysteine in the cytosol. (R)-4'-Phosphopantothenate:L-cysteine ligase (EC 6.3.2.5, 6.3.2.51), encoded by coaBC [LSE_RS09105].
- NADP + Pantoate <-> NADPH + H+ + 2-Dehydropantoate in the cytosol. (R)-Pantoate:NADP+ 2-oxidoreductase (EC 1.1.1.169), encoded by ilvC [LSE_RS09905] or LSE_RS10195.
- H2O + 3-Methyl-2-oxobutanoate + 5-10-Methylenetetrahydrofolate <-> Tetrahydrofolate + 2-Dehydropantoate in the cytosol. 5,10-Methylenetetrahydrofolate:3-methyl-2-oxobutanoate hydroxymethyltransferase (EC 2.1.2.11), encoded by panB [LSE_RS09510].
- NADPH + H+ + ALCTT <-> NADP + 2,3-Dihydroxy-isovalerate in the cytosol. 2,3-Dihydroxy-3-methylbutanoate:NADP+ oxidoreductase (isomerizing) (EC 1.1.1.86), encoded by ilvC [LSE_RS09905].
- 2,3-Dihydroxy-isovalerate -> H2O + 3-Methyl-2-oxobutanoate in the cytosol. 2,3-Dihydroxy-3-methylbutanoate hydro-lyase (EC 4.2.1.9), encoded by ilvD [LSE_RS09890].